# Cell cycle - Caulobacter - Candidatus Tokpelaia hoelldoblerii
KEGG pathway thd04112
Organism: Candidatus Tokpelaia hoelldoblerii (Prokaryotes > Bacteria > Alphaproteobacteria > Tokpelaia)
The steps and any description are KEGG's general ones. This genome's genes are matched to them by orthology.
Class: Cellular Processes > Cell growth and death

Interactions and regulation (reference wiring, genes placed by orthology):
  dnaA induces expression of gcrA and dnaB.
  gcrA induces expression of ctrA and BHV28_08020 [pleC].
  gcrA represses expression of dnaB.
  BHV28_08020 [pleC] inhibits BHV28_06030 [divK] by dephosphorylation.
  BHV28_06030 [divK] inhibits BHV28_07920 [cckA].
  BHV28_07920 [cckA] activates BHV28_04790 [chpT] by phosphorylation.
  BHV28_04790 [chpT] activates ctrA by phosphorylation.
  BHV28_04790 [chpT] inhibits BHV28_07040 [cpdR] by phosphorylation.
  ctrA induces expression of BHV28_06030 [divK], ftsQ, ftsZ, ftsA, ftsW, murG and BHV28_14000 [ccrM].
  lon inhibits BHV28_14000 [ccrM].
  The complex of clpP + clpX inhibits ctrA.
  The complex of clpP + clpX inhibits BHV28_07040 [cpdR].

Genes:
  lon (BHV28_07380): Lon protease [K01338; EC 3.4.21.53]
  clpP (BHV28_03570): ATP-dependent Clp protease proteolytic subunit [K01358; EC 3.4.21.92]
  clpP (BHV28_07360): ATP-dependent Clp protease proteolytic subunit [K01358; EC 3.4.21.92]
  dnaA (BHV28_11670): Chromosomal replication initiator protein DnaA [K02313]
  dnaB (BHV28_04970): Replicative DNA helicase [K02314; EC 5.6.2.3]
  murG (BHV28_13220): UDP-N-acetylglucosamine--N-acetylmuramyl-(pentapeptide) pyrophosphoryl-undecaprenolN-acetylglucosamine transferase [K02563; EC 2.4.1.227]
  ftsZ (BHV28_13160): Cell division protein FtsZ [K03531]
  clpX (BHV28_07370): ATP-dependent Clp protease ATP-binding subunit ClpX [K03544]
  ftsW (BHV28_13230): Cell division protein FtsW [K03588; EC 2.4.99.28]
  ftsQ (BHV28_13180): Cell division protein FtsQ [K03589]
  ftsA (BHV28_13170): Cell division protein FtsA [K03590]
  BHV28_08020: PAS domain S-box-containing protein [K07716; EC 2.7.13.3]
  BHV28_06030: Response regulator receiver [K11443]
  BHV28_07540: Zinc metalloprotease [K11749; EC 3.4.24.-]
  BHV28_14000: Modification methylase [K13581; EC 2.1.1.72]
  gcrA (BHV28_11790): GcrA cell cycle regulator [K13583]
  ctrA (BHV28_04770): Cell cycle response regulator CtrA [K13584]
  BHV28_07920: Histidine kinase [K13587; EC 2.7.13.3]
  BHV28_04790: Hypothetical protein [K13588]
  BHV28_07040: Two-component response regulator receiver domain [K13589]
